A KEGG organism pathway
Organism: Paraburkholderia phenoliruptrix (Prokaryotes > Bacteria > Betaproteobacteria > Paraburkholderia)
Genes are placed on KEGG's reference pathway by orthology. The organism may not use every step.

Reaction sequence 1
Step 1: L-Arginine => N2-Succinyl-L-arginine. Succinyl-CoA + L-Arginine <=> CoA + N2-Succinyl-L-arginine (R00832, EC 2.3.1.109). Catalysed by arginine N-succinyltransferase: BUPH_01821, BUPH_01822.
Step 2: N2-Succinyl-L-arginine => N2-Succinyl-L-ornithine. N2-Succinyl-L-arginine + 2 H2O <=> N2-Succinyl-L-ornithine + CO2 + 2 Ammonia (R04189, EC 3.5.3.23). Catalysed by succinylarginine dihydrolase: BUPH_01824.
Step 3: N2-Succinyl-L-ornithine => N-Succinyl-L-glutamate 5-semialdehyde. N2-Succinyl-L-ornithine + 2-Oxoglutarate <=> N-Succinyl-L-glutamate 5-semialdehyde + L-Glutamate (R04217, EC 2.6.1.81). Catalysed by succinylornithine aminotransferase: BUPH_01820.
Step 4: N-Succinyl-L-glutamate 5-semialdehyde => N-Succinyl-L-glutamate. N-Succinyl-L-glutamate 5-semialdehyde + NAD+ + H2O <=> N-Succinyl-L-glutamate + NADH + H+ (R05049, EC 1.2.1.71). Catalysed by succinylglutamic semialdehyde dehydrogenase: BUPH_01823.
Step 5: N-Succinyl-L-glutamate => L-Glutamate. N-Succinyl-L-glutamate + H2O <=> L-Glutamate + Succinate (R00411, EC 3.5.1.96). Catalysed by succinylglutamate desuccinylase: BUPH_01825.

Reaction sequence 2
Step 1: L-Glutamate => L-Glutamyl 5-phosphate. ATP + L-Glutamate <=> ADP + L-Glutamyl 5-phosphate (R00239, EC 2.7.2.11). Catalysed by glutamate 5-kinase: BUPH_03614.
Step 2: L-Glutamyl 5-phosphate => L-Glutamate 5-semialdehyde. L-Glutamate 5-semialdehyde + Orthophosphate + NADP+ <=> L-Glutamyl 5-phosphate + NADPH + H+ (R03313, EC 1.2.1.41). Catalysed by glutamate-5-semialdehyde dehydrogenase: BUPH_03549.
Step 3: L-Glutamate 5-semialdehyde <=> (S)-1-Pyrroline-5-carboxylate. L-Glutamate 5-semialdehyde <=> (S)-1-Pyrroline-5-carboxylate + H2O (R03314). Non-enzymatic.
Step 4: (S)-1-Pyrroline-5-carboxylate <=> L-Proline. L-Proline + NADP+ <=> (S)-1-Pyrroline-5-carboxylate + NADPH + H+ (R01251, EC 1.5.1.2). Catalysed by pyrroline-5-carboxylate reductase: BUPH_04316.

Reaction sequence 3
Step 1: L-Proline => (S)-1-Pyrroline-5-carboxylate. L-Proline + Quinone <=> (S)-1-Pyrroline-5-carboxylate + Hydroquinone (R01253, EC 1.5.5.2). Catalysed by RHH-type transcriptional regulator, proline utilization regulon repressor / proline dehydrogenase / delta 1-pyrroline-5-carboxylate dehydrogenase: BUPH_03831.
Step 2: (S)-1-Pyrroline-5-carboxylate <=> L-Glutamate 5-semialdehyde. L-Glutamate 5-semialdehyde <=> (S)-1-Pyrroline-5-carboxylate + H2O (R03314). Non-enzymatic.
Step 3: L-Glutamate 5-semialdehyde => L-Glutamate. L-Glutamate 5-semialdehyde + NADP+ + H2O <=> L-Glutamate + NADPH + H+ (R13148, EC 1.2.1.88). Catalysed by RHH-type transcriptional regulator, proline utilization regulon repressor / proline dehydrogenase / delta 1-pyrroline-5-carboxylate dehydrogenase: BUPH_03831.

Reaction sequence 4 (genes listed for only part of it)
Step 1: Putrescine => gamma-L-Glutamylputrescine. Reaction R07414. No gene is listed for this step.
Step 2: gamma-L-Glutamylputrescine => gamma-Glutamyl-gamma-aminobutyraldehyde. gamma-L-Glutamylputrescine + H2O + Oxygen <=> gamma-Glutamyl-gamma-aminobutyraldehyde + Ammonia + Hydrogen peroxide (R07415, EC 1.4.3.-). Catalysed by gamma-glutamylputrescine oxidase: BUPH_05339, BUPH_00688, BUPH_05840.
Step 3: gamma-Glutamyl-gamma-aminobutyraldehyde => 4-(L-gamma-Glutamylamino)butanoate. gamma-Glutamyl-gamma-aminobutyraldehyde + NAD+ + H2O <=> 4-(L-gamma-Glutamylamino)butanoate + NADH + H+ (R07417, EC 1.2.1.99). Catalysed by 4-(gamma-glutamylamino)butanal dehydrogenase: BUPH_04868, BUPH_05004. Alternatively: gamma-Glutamyl-gamma-aminobutyraldehyde + NADP+ + H2O <=> 4-(L-gamma-Glutamylamino)butanoate + NADPH + H+ (R07418, EC 1.2.1.99). Catalysed by 4-(gamma-glutamylamino)butanal dehydrogenase: BUPH_04868, BUPH_05004.
Step 4: 4-(L-gamma-Glutamylamino)butanoate => 4-Aminobutanoate. Reaction R07419. No gene is listed for this step.

Reaction sequence 5 (genes listed for only part of it)
Step 1: L-Arginine => Agmatine. L-Arginine <=> Agmatine + CO2 (R00566, EC 4.1.1.19). Catalysed by arginine decarboxylase: BUPH_05405.
Step 2: Agmatine => Putrescine. Reaction R01157. No gene is listed for this step.
Step 3: New starting compound: S-Adenosyl-L-methionine => S-Adenosylmethioninamine. Reaction R00178. No gene is listed for this step.
Step 4: S-Adenosylmethioninamine + Putrescine => Spermidine. S-Adenosylmethioninamine + Putrescine <=> 5'-Methylthioadenosine + Spermidine (R01920, EC 2.5.1.16). Catalysed by spermidine synthase: BUPH_03564.

Further reactions
* N4-Acetylaminobutanal => 4-Acetamidobutanoate. N4-Acetylaminobutanal + NAD+ + H2O <=> 4-Acetamidobutanoate + NADH + H+ (R05050, EC 1.2.1.3). Catalysed by aldehyde dehydrogenase (NAD+): BUPH_05335, BUPH_04506, BUPH_05890, BUPH_02090, BUPH_05837, BUPH_04480, BUPH_05936, BUPH_04697, BUPH_01212, BUPH_02682, BUPH_01984, BUPH_02469.
* (S)-1-Pyrroline-5-carboxylate <=> L-Proline. L-Proline + NAD+ <=> (S)-1-Pyrroline-5-carboxylate + NADH + H+ (R01248, EC 1.5.1.2). Catalysed by pyrroline-5-carboxylate reductase: BUPH_04316.
* 4-Guanidinobutanamide => 4-Guanidinobutanoate. 4-Guanidinobutanamide + H2O <=> 4-Guanidinobutanoate + Ammonia (R03180, EC 3.5.1.4). Catalysed by amidase: BUPH_04023, BUPH_00752.
* 4-Guanidinobutanoate <=> 4-Aminobutanoate. 4-Guanidinobutanoate + H2O <=> 4-Aminobutanoate + Urea (R01990, EC 3.5.3.7). Catalysed by guanidinobutyrase: BUPH_05387.
* Octopine => L-Arginine. Octopine + H2O + Acceptor <=> L-Arginine + Pyruvate + Reduced acceptor (R12707). Catalysed by octopine oxidase subunit A: BUPH_00489; octopine oxidase subunit B: BUPH_00487.
* L-Arginine => 5-Guanidino-2-oxopentanoate. L-Arginine + Pyruvate <=> 5-Guanidino-2-oxopentanoate + L-Alanine (R08197, EC 2.6.1.84). Catalysed by arginine:pyruvate transaminase: BUPH_00300.
* N-Carbamoylputrescine => Putrescine. N-Carbamoylputrescine + H2O <=> Putrescine + CO2 + Ammonia (R01152, EC 3.5.1.53). Catalysed by N-carbamoylputrescine amidase: BUPH_00126.
* 4-Aminobutyraldehyde => 4-Aminobutanoate. 4-Aminobutyraldehyde + NADP+ + H2O <=> 4-Aminobutanoate + NADPH + H+ (R01986, EC 1.2.1.3). Catalysed by aldehyde dehydrogenase (NAD+): BUPH_05335, BUPH_04506, BUPH_05890, BUPH_02090, BUPH_05837, BUPH_04480, BUPH_05936, BUPH_04697, BUPH_01212, BUPH_02682, BUPH_01984, BUPH_02469.
* 4-Aminobutyraldehyde => 4-Aminobutanoate. 4-Aminobutyraldehyde + NAD+ + H2O <=> 4-Aminobutanoate + NADH + H+ (R02549, EC 1.2.1.3). Catalysed by aldehyde dehydrogenase (NAD+): BUPH_05335, BUPH_04506, BUPH_05890, BUPH_02090, BUPH_05837, BUPH_04480, BUPH_05936, BUPH_04697, BUPH_01212, BUPH_02682, BUPH_01984, BUPH_02469.
* Putrescine => 4-Aminobutyraldehyde. Putrescine + Pyruvate <=> 4-Aminobutyraldehyde + L-Alanine (R08714, EC 2.6.1.113). Catalysed by putrescine---pyruvate transaminase: BUPH_02126.
* Creatinine => N-Methylhydantoin. Creatinine + H2O <=> N-Methylhydantoin + Ammonia (R02922, EC 3.5.4.21). Catalysed by cytosine/creatinine deaminase: BUPH_02887.
* N-Methylhydantoin <=> N-Carbamoylsarcosine. ATP + N-Methylhydantoin + 2 H2O <=> ADP + Orthophosphate + N-Carbamoylsarcosine (R03187, EC 3.5.2.14). Catalysed by N-methylhydantoinase A: BUPH_01577, BUPH_05096, BUPH_04850; N-methylhydantoinase B: BUPH_01578, BUPH_05095.
* L-Glutamate 5-semialdehyde => L-Glutamate. L-Glutamate 5-semialdehyde + NAD+ + H2O <=> L-Glutamate + NADH + H+ (R00245, EC 1.2.1.88). Catalysed by RHH-type transcriptional regulator, proline utilization regulon repressor / proline dehydrogenase / delta 1-pyrroline-5-carboxylate dehydrogenase: BUPH_03831.
* (S)-1-Pyrroline-5-carboxylate => L-Glutamate. (S)-1-Pyrroline-5-carboxylate + NAD+ + 2 H2O <=> L-Glutamate + NADH + H+ (R00707, EC 1.2.1.88). Catalysed by RHH-type transcriptional regulator, proline utilization regulon repressor / proline dehydrogenase / delta 1-pyrroline-5-carboxylate dehydrogenase: BUPH_03831.
* L-Proline => Hydroxyproline. L-Proline + 2-Oxoglutarate + Oxygen <=> Hydroxyproline + Succinate + CO2 (R01252, EC 1.14.11.2). Catalysed by prolyl 4-hydroxylase: BUPH_00288.
* L-1-Pyrroline-3-hydroxy-5-carboxylate => Hydroxyproline. Hydroxyproline + NAD+ <=> L-1-Pyrroline-3-hydroxy-5-carboxylate + NADH + H+ (R03291, EC 1.5.1.2). Catalysed by pyrroline-5-carboxylate reductase: BUPH_04316.
* L-1-Pyrroline-3-hydroxy-5-carboxylate => Hydroxyproline. Hydroxyproline + NADP+ <=> L-1-Pyrroline-3-hydroxy-5-carboxylate + NADPH + H+ (R03293, EC 1.5.1.2). Catalysed by pyrroline-5-carboxylate reductase: BUPH_04316.
* L-4-Hydroxyglutamate semialdehyde => L-erythro-4-Hydroxyglutamate. L-erythro-4-Hydroxyglutamate + NADH + H+ <=> L-4-Hydroxyglutamate semialdehyde + NAD+ + H2O (R05051, EC 1.2.1.88). Catalysed by RHH-type transcriptional regulator, proline utilization regulon repressor / proline dehydrogenase / delta 1-pyrroline-5-carboxylate dehydrogenase: BUPH_03831.
* L-erythro-4-Hydroxyglutamate => (4R)-4-Hydroxy-2-oxoglutarate. L-erythro-4-Hydroxyglutamate + 2-Oxoglutarate <=> (4R)-4-Hydroxy-2-oxoglutarate + L-Glutamate (R05052, EC 2.6.1.1). Catalysed by aspartate aminotransferase: BUPH_05104.
* L-erythro-4-Hydroxyglutamate => (4R)-4-Hydroxy-2-oxoglutarate. D-Aspartate + (4R)-4-Hydroxy-2-oxoglutarate <=> Oxaloacetate + L-erythro-4-Hydroxyglutamate (R05053, EC 2.6.1.21). Catalysed by D-alanine transaminase: BUPH_04125.
* L-1-Pyrroline-3-hydroxy-5-carboxylate => L-erythro-4-Hydroxyglutamate. L-1-Pyrroline-3-hydroxy-5-carboxylate + NAD+ + 2 H2O <=> L-erythro-4-Hydroxyglutamate + NADH + H+ (R04444, EC 1.2.1.88). Catalysed by RHH-type transcriptional regulator, proline utilization regulon repressor / proline dehydrogenase / delta 1-pyrroline-5-carboxylate dehydrogenase: BUPH_03831.
* L-1-Pyrroline-3-hydroxy-5-carboxylate => L-erythro-4-Hydroxyglutamate. L-1-Pyrroline-3-hydroxy-5-carboxylate + NADP+ + 2 H2O <=> L-erythro-4-Hydroxyglutamate + NADPH + H+ (R04445, EC 1.2.1.88). Catalysed by RHH-type transcriptional regulator, proline utilization regulon repressor / proline dehydrogenase / delta 1-pyrroline-5-carboxylate dehydrogenase: BUPH_03831.
* 1-Pyrroline-2-carboxylate => L-Proline. L-Proline + NAD+ <=> 1-Pyrroline-2-carboxylate + NADH + H+ (R01246, EC 1.5.1.1). Catalysed by 1-piperideine-2-carboxylate/1-pyrroline-2-carboxylate reductase [NAD(P)H]: BUPH_06129.
* 1-Pyrroline-2-carboxylate => L-Proline. L-Proline + NADP+ <=> 1-Pyrroline-2-carboxylate + NADPH + H+ (R01249, EC 1.5.1.1). Catalysed by 1-piperideine-2-carboxylate/1-pyrroline-2-carboxylate reductase [NAD(P)H]: BUPH_06129.
* L-Ornithine <=> L-Proline. L-Ornithine <=> L-Proline + Ammonia (R00671, EC 4.3.1.12). Catalysed by ornithine cyclodeaminase: BUPH_04873.
* Peptide => L-Proline. Peptide + H2O <=> L-Proline + Peptide (R00135, EC 3.4.11.5). Catalysed by proline iminopeptidase: BUPH_00560.

The pathway described above: Arginine and proline metabolism - Paraburkholderia phenoliruptrix
KEGG pathway bpx00330
Class: Metabolism > Amino acid metabolism

Modules complete in this genome
* Proline biosynthesis, glutamate => proline (M00015)
* Arginine succinyltransferase pathway, arginine => glutamate (M00879)
* Proline degradation, proline => glutamate (M00970)
